Purine metabolism - Priestia flexa
KEGG pathway bfx00230
Organism: Priestia flexa (Prokaryotes > Bacteria > Bacilli > Priestia)
Derived from the reference map by orthology, which does not show that the pathway is active here.
Class: Metabolism > Nucleotide metabolism

De novo purine biosynthesis, PRPP + glutamine => IMP (module M00048, complete in this genome)
Step 1: 5-Phospho-alpha-D-ribose 1-diphosphate + L-Glutamine => 5-Phosphoribosylamine. 5-Phosphoribosylamine + Diphosphate + L-Glutamate <=> L-Glutamine + 5-Phospho-alpha-D-ribose 1-diphosphate + H2O (R01072, EC 2.4.2.14). Catalysed by amidophosphoribosyltransferase: BC359_19605.
Step 2: 5-Phosphoribosylamine => 5'-Phosphoribosylglycinamide. ATP + 5-Phosphoribosylamine + Glycine <=> ADP + Orthophosphate + 5'-Phosphoribosylglycinamide (R04144, EC 6.3.4.13). Catalysed by phosphoribosylamine---glycine ligase: BC359_19585.
Step 3: 5'-Phosphoribosylglycinamide => 5'-Phosphoribosyl-N-formylglycinamide. 10-Formyltetrahydrofolate + 5'-Phosphoribosylglycinamide <=> Tetrahydrofolate + 5'-Phosphoribosyl-N-formylglycinamide (R04325, EC 2.1.2.2). Catalysed by phosphoribosylglycinamide formyltransferase 1: BC359_19595.
Step 4: 5'-Phosphoribosyl-N-formylglycinamide => 2-(Formamido)-N1-(5'-phosphoribosyl)acetamidine. ATP + 5'-Phosphoribosyl-N-formylglycinamide + L-Glutamine + H2O <=> ADP + Orthophosphate + 2-(Formamido)-N1-(5'-phosphoribosyl)acetamidine + L-Glutamate (R04463, EC 6.3.5.3). Catalysed by phosphoribosylformylglycinamidine synthase subunit PurS: BC359_19620; phosphoribosylformylglycinamidine synthase subunit PurQ / glutaminase: BC359_19615; phosphoribosylformylglycinamidine synthase subunit PurL: BC359_19610.
Step 5: 2-(Formamido)-N1-(5'-phosphoribosyl)acetamidine => Aminoimidazole ribotide. ATP + 2-(Formamido)-N1-(5'-phosphoribosyl)acetamidine <=> ADP + Orthophosphate + Aminoimidazole ribotide (R04208, EC 6.3.3.1). Catalysed by phosphoribosylformylglycinamidine cyclo-ligase: BC359_19600.
Step 6: Aminoimidazole ribotide => 5-Carboxyamino-1-(5-phospho-D-ribosyl)imidazole. ATP + Aminoimidazole ribotide + HCO3- <=> ADP + Orthophosphate + 5-Carboxyamino-1-(5-phospho-D-ribosyl)imidazole (R07404, EC 6.3.4.18). Catalysed by 5-(carboxyamino)imidazole ribonucleotide synthase: BC359_19635.
Step 7: 5-Carboxyamino-1-(5-phospho-D-ribosyl)imidazole <=> 1-(5-Phospho-D-ribosyl)-5-amino-4-imidazolecarboxylate (R07405, EC 5.4.99.18). Catalysed by 5-(carboxyamino)imidazole ribonucleotide mutase: BC359_19640.
Step 8: 1-(5-Phospho-D-ribosyl)-5-amino-4-imidazolecarboxylate <=> 1-(5'-Phosphoribosyl)-5-amino-4-(N-succinocarboxamide)-imidazole. ATP + 1-(5-Phospho-D-ribosyl)-5-amino-4-imidazolecarboxylate + L-Aspartate <=> ADP + Orthophosphate + 1-(5'-Phosphoribosyl)-5-amino-4-(N-succinocarboxamide)-imidazole (R04591, EC 6.3.2.6). Catalysed by phosphoribosylaminoimidazole-succinocarboxamide synthase: BC359_19625.
Step 9: 1-(5'-Phosphoribosyl)-5-amino-4-(N-succinocarboxamide)-imidazole <=> 1-(5'-Phosphoribosyl)-5-amino-4-imidazolecarboxamide. 1-(5'-Phosphoribosyl)-5-amino-4-(N-succinocarboxamide)-imidazole <=> Fumarate + 1-(5'-Phosphoribosyl)-5-amino-4-imidazolecarboxamide (R04559, EC 4.3.2.2). Catalysed by adenylosuccinate lyase: BC359_19630.
Step 10: 1-(5'-Phosphoribosyl)-5-amino-4-imidazolecarboxamide => 1-(5'-Phosphoribosyl)-5-formamido-4-imidazolecarboxamide. 10-Formyltetrahydrofolate + 1-(5'-Phosphoribosyl)-5-amino-4-imidazolecarboxamide <=> Tetrahydrofolate + 1-(5'-Phosphoribosyl)-5-formamido-4-imidazolecarboxamide (R04560, EC 2.1.2.3). Catalysed by phosphoribosylaminoimidazolecarboxamide formyltransferase / IMP cyclohydrolase: BC359_19590.
Step 11: 1-(5'-Phosphoribosyl)-5-formamido-4-imidazolecarboxamide <=> IMP. IMP + H2O <=> 1-(5'-Phosphoribosyl)-5-formamido-4-imidazolecarboxamide (R01127, EC 3.5.4.10). Catalysed by phosphoribosylaminoimidazolecarboxamide formyltransferase / IMP cyclohydrolase: BC359_19590.

Guanine ribonucleotide biosynthesis, IMP => GDP,GTP (module M00050, complete in this genome)
Step 1: IMP => Xanthosine 5'-phosphate. IMP + NAD+ + H2O <=> Xanthosine 5'-phosphate + NADH + H+ (R01130, EC 1.1.1.205). Catalysed by IMP dehydrogenase: BC359_00925.
Step 2: Xanthosine 5'-phosphate => GMP. ATP + Xanthosine 5'-phosphate + Ammonia <=> AMP + Diphosphate + GMP (R01230, EC 6.3.5.2). Catalysed by GMP synthase (glutamine-hydrolysing): BC359_19685. Alternatively: ATP + Xanthosine 5'-phosphate + L-Glutamine + H2O <=> AMP + Diphosphate + GMP + L-Glutamate (R01231, EC 6.3.5.2). Catalysed by GMP synthase (glutamine-hydrolysing): BC359_19685.
Step 3: GMP <=> GDP. ATP + GMP <=> ADP + GDP (R00332, EC 2.7.4.8). Catalysed by guanylate kinase: BC359_06515.
Step 4: GDP <=> GTP. ATP + GDP <=> ADP + GTP (R00330, EC 2.7.4.6). Catalysed by nucleoside-diphosphate kinase: BC359_06100.

Adenine ribonucleotide biosynthesis, IMP => ADP,ATP (module M00049, complete in this genome)
Step 1: IMP => N6-(1,2-Dicarboxyethyl)-AMP. GTP + IMP + L-Aspartate <=> GDP + Orthophosphate + N6-(1,2-Dicarboxyethyl)-AMP (R01135, EC 6.3.4.4). Catalysed by adenylosuccinate synthase: BC359_01100.
Step 2: N6-(1,2-Dicarboxyethyl)-AMP => AMP. N6-(1,2-Dicarboxyethyl)-AMP <=> Fumarate + AMP (R01083, EC 4.3.2.2). Catalysed by adenylosuccinate lyase: BC359_19630.
Step 3: AMP <=> ADP. ATP + AMP <=> 2 ADP (R00127, EC 2.7.4.3). Catalysed by adenylate kinase: BC359_00200.
Step 4: ADP <=> ATP. ATP + NDP <=> ADP + Nucleoside triphosphate (R00331, EC 2.7.4.6). Catalysed by nucleoside-diphosphate kinase: BC359_06100.

Deoxyribonucleotide biosynthesis, ADP/GDP/CDP/UDP => dATP/dGTP/dCTP/dUTP (module M00053, complete in this genome)
Step 1: ADP => dADP. dADP + Thioredoxin disulfide + H2O <=> Thioredoxin + ADP (R02017, EC 1.17.4.1). Catalysed by ribonucleoside-diphosphate reductase alpha chain: BC359_05335, BC359_03310; ribonucleoside-diphosphate reductase beta chain: BC359_03315.
Step 2: dADP <=> dATP. ATP + dADP <=> ADP + dATP (R01137, EC 2.7.4.6). Catalysed by nucleoside-diphosphate kinase: BC359_06100.
Step 3: New starting compound: GDP => dGDP. dGDP + Thioredoxin disulfide + H2O <=> GDP + Thioredoxin (R02019, EC 1.17.4.1). Catalysed by ribonucleoside-diphosphate reductase alpha chain: BC359_05335, BC359_03310; ribonucleoside-diphosphate reductase beta chain: BC359_03315.
Step 4: dGDP <=> dGTP. ATP + dGDP <=> ADP + dGTP (R01857, EC 2.7.4.6). Catalysed by nucleoside-diphosphate kinase: BC359_06100.
Step 5: New starting compound: CDP => dCDP. dCDP + Thioredoxin disulfide + H2O <=> Thioredoxin + CDP (R02024, EC 1.17.4.1). Catalysed by ribonucleoside-diphosphate reductase alpha chain: BC359_05335, BC359_03310; ribonucleoside-diphosphate reductase beta chain: BC359_03315.
Step 6: dCDP => dCTP. ATP + dCDP <=> ADP + dCTP (R02326, EC 2.7.4.6). Catalysed by nucleoside-diphosphate kinase: BC359_06100.
Step 7: New starting compound: UDP => dUDP. dUDP + Thioredoxin disulfide + H2O <=> Thioredoxin + UDP (R02018, EC 1.17.4.1). Catalysed by ribonucleoside-diphosphate reductase alpha chain: BC359_05335, BC359_03310; ribonucleoside-diphosphate reductase beta chain: BC359_03315.
Step 8: dUDP => dUTP. ATP + dUDP <=> ADP + dUTP (R02331, EC 2.7.4.6). Catalysed by nucleoside-diphosphate kinase: BC359_06100.

Purine degradation, xanthine => urea (module M00546, partly present)
Step 1: Xanthine => Urate. Reaction R02103 or R02107. No gene is listed for this step.
Step 2: Urate => 5-Hydroxyisourate. Urate + Oxygen + H2O <=> 5-Hydroxyisourate + Hydrogen peroxide (R02106, EC 1.7.3.3). Catalysed by urate oxidase / 2-oxo-4-hydroxy-4-carboxy-5-ureidoimidazoline decarboxylase: BC359_11590.
Step 3: 5-Hydroxyisourate => 5-Hydroxy-2-oxo-4-ureido-2,5-dihydro-1H-imidazole-5-carboxylate. 5-Hydroxyisourate + H2O <=> 5-Hydroxy-2-oxo-4-ureido-2,5-dihydro-1H-imidazole-5-carboxylate (R06601, EC 3.5.2.17). Catalysed by 5-hydroxyisourate hydrolase: BC359_11595.
Step 4: 5-Hydroxy-2-oxo-4-ureido-2,5-dihydro-1H-imidazole-5-carboxylate => (S)-Allantoin. 5-Hydroxy-2-oxo-4-ureido-2,5-dihydro-1H-imidazole-5-carboxylate <=> (S)-Allantoin + CO2 (R06604, EC 4.1.1.97). Catalysed by urate oxidase / 2-oxo-4-hydroxy-4-carboxy-5-ureidoimidazoline decarboxylase: BC359_11590.
Step 5: (S)-Allantoin <=> Allantoate. (S)-Allantoin + H2O <=> Allantoate (R02425, EC 3.5.2.5). Catalysed by allantoinase: BC359_12980.
Step 6: Allantoate <=> Urea. Reaction R02422. No gene is listed for this step.

Adenine ribonucleotide degradation, AMP => Urate (module M00958, partly present)
Step 1: AMP => IMP. Reaction R00181. No gene is listed for this step.
Step 2: IMP => Inosine. IMP + H2O <=> Inosine + Orthophosphate (R01126, EC 3.1.3.5). Catalysed by 5'-nucleotidase: BC359_15035; 2',3'-cyclic-nucleotide 2'-phosphodiesterase / 3'-nucleotidase / 5'-nucleotidase: BC359_12035.
Step 3: From the substrate of step 1: AMP => Adenosine. AMP + H2O <=> Adenosine + Orthophosphate (R00183, EC 3.1.3.5). Catalysed by 5'-nucleotidase: BC359_15035; 2',3'-cyclic-nucleotide 2'-phosphodiesterase / 3'-nucleotidase / 5'-nucleotidase: BC359_12035.
Step 4: Adenosine => Inosine. Adenosine + H2O <=> Inosine + Ammonia (R01560, EC 3.5.4.4). Catalysed by purine-nucleoside/S-methyl-5'-thioadenosine phosphorylase / adenosine deaminase: BC359_06395.
Step 5: Inosine <=> Hypoxanthine. Inosine + Orthophosphate <=> Hypoxanthine + alpha-D-Ribose 1-phosphate (R01863, EC 2.4.2.1). Catalysed by purine-nucleoside phosphorylase: BC359_05765; purine-nucleoside phosphorylase: BC359_07940; purine-nucleoside/S-methyl-5'-thioadenosine phosphorylase / adenosine deaminase: BC359_06395.
Step 6: Hypoxanthine => Xanthine. Reaction R01768 or R01769. No gene is listed for this step.
Step 7: Xanthine => Urate. Reaction R02103 or R02107. No gene is listed for this step.

Guanine ribonucleotide degradation, GMP => Urate (module M00959, partly present)
Step 1: GMP => Guanosine. GMP + H2O <=> Guanosine + Orthophosphate (R01227, EC 3.1.3.5). Catalysed by 5'-nucleotidase: BC359_15035; 2',3'-cyclic-nucleotide 2'-phosphodiesterase / 3'-nucleotidase / 5'-nucleotidase: BC359_12035.
Step 2: Guanosine <=> Guanine. Guanosine + Orthophosphate <=> Guanine + alpha-D-Ribose 1-phosphate (R02147, EC 2.4.2.1). Catalysed by purine-nucleoside phosphorylase: BC359_05765; purine-nucleoside phosphorylase: BC359_07940; purine-nucleoside/S-methyl-5'-thioadenosine phosphorylase / adenosine deaminase: BC359_06395.
Step 3: Guanine => Xanthine. Reaction R01676. No gene is listed for this step.
Step 4: Xanthine => Urate. Reaction R02103 or R02107. No gene is listed for this step.

Further reactions
D-Ribose 5-phosphate => 5-Phospho-alpha-D-ribose 1-diphosphate. ATP + D-Ribose 5-phosphate <=> AMP + 5-Phospho-alpha-D-ribose 1-diphosphate (R01049, EC 2.7.6.1). Catalysed by ribose-phosphate pyrophosphokinase: BC359_00640.
1-(5'-Phosphoribosyl)-5-amino-4-imidazolecarboxamide <=> 5-Amino-4-imidazolecarboxyamide. 1-(5'-Phosphoribosyl)-5-amino-4-imidazolecarboxamide + Diphosphate <=> 5-Amino-4-imidazolecarboxyamide + 5-Phospho-alpha-D-ribose 1-diphosphate (R04378, EC 2.4.2.7). Catalysed by adenine phosphoribosyltransferase: BC359_04580.
Adenine => Hypoxanthine. Adenine + H2O <=> Hypoxanthine + Ammonia (R01244, EC 3.5.4.2). Catalysed by adenine deaminase: BC359_19135, BC359_19575.
Hypoxanthine => IMP. IMP + Diphosphate <=> Hypoxanthine + 5-Phospho-alpha-D-ribose 1-diphosphate (R01132, EC 2.4.2.8). Catalysed by hypoxanthine phosphoribosyltransferase: BC359_00545.
Adenine <=> Deoxyadenosine. Deoxyadenosine + Orthophosphate <=> Adenine + 2-Deoxy-D-ribose 1-phosphate (R02557, EC 2.4.2.1). Catalysed by purine-nucleoside phosphorylase: BC359_05765; purine-nucleoside phosphorylase: BC359_07940.
Deoxyadenosine => dAMP. ATP + Deoxyadenosine <=> ADP + dAMP (R02089, EC 2.7.1.76). Catalysed by deoxyadenosine/deoxycytidine kinase: BC359_00895.
dAMP <=> dADP. ATP + dAMP <=> ADP + dADP (R01547, EC 2.7.4.3). Catalysed by adenylate kinase: BC359_00200.
dAMP <=> Deoxyadenosine. dAMP + H2O <=> Deoxyadenosine + Orthophosphate (R02088, EC 3.1.3.5). Catalysed by 5'-nucleotidase: BC359_15035; 2',3'-cyclic-nucleotide 2'-phosphodiesterase / 3'-nucleotidase / 5'-nucleotidase: BC359_12035.
Deoxyinosine <=> Hypoxanthine. Deoxyinosine + Orthophosphate <=> Hypoxanthine + 2-Deoxy-D-ribose 1-phosphate (R02748, EC 2.4.2.1). Catalysed by purine-nucleoside phosphorylase: BC359_05765; purine-nucleoside phosphorylase: BC359_07940.
AMP <=> Adenine. AMP + Diphosphate <=> Adenine + 5-Phospho-alpha-D-ribose 1-diphosphate (R00190, EC 2.4.2.7). Catalysed by adenine phosphoribosyltransferase: BC359_04580.
Inosine => Hypoxanthine. Inosine + H2O <=> Hypoxanthine + D-Ribose (R01770, EC 3.2.2.1). Catalysed by purine nucleosidase: BC359_12685.
Adenosine => Adenine. Adenosine + H2O <=> Adenine + D-Ribose (R01245, EC 3.2.2.1). Catalysed by purine nucleosidase: BC359_12685.
Adenosine <=> Adenine. Adenosine + Orthophosphate <=> Adenine + alpha-D-Ribose 1-phosphate (R01561, EC 2.4.2.1). Catalysed by purine-nucleoside phosphorylase: BC359_05765; purine-nucleoside phosphorylase: BC359_07940; purine-nucleoside/S-methyl-5'-thioadenosine phosphorylase / adenosine deaminase: BC359_06395.
Xanthine => Xanthosine 5'-phosphate. Xanthosine 5'-phosphate + Diphosphate <=> Xanthine + 5-Phospho-alpha-D-ribose 1-diphosphate (R02142, EC 2.4.2.22, 2.4.2.8). Catalysed by hypoxanthine phosphoribosyltransferase: BC359_00545; xanthine phosphoribosyltransferase: BC359_13780.
Xanthosine 5'-phosphate => Xanthosine. Xanthosine 5'-phosphate + H2O <=> Xanthosine + Orthophosphate (R02719, EC 3.1.3.5). Catalysed by 5'-nucleotidase: BC359_15035; 2',3'-cyclic-nucleotide 2'-phosphodiesterase / 3'-nucleotidase / 5'-nucleotidase: BC359_12035.
Xanthosine => Xanthine. Xanthosine + H2O <=> Xanthine + D-Ribose (R02143, EC 3.2.2.1). Catalysed by purine nucleosidase: BC359_12685.
Xanthosine <=> Xanthine. Xanthosine + Orthophosphate <=> Xanthine + alpha-D-Ribose 1-phosphate (R02297, EC 2.4.2.1). Catalysed by purine-nucleoside phosphorylase: BC359_05765; purine-nucleoside phosphorylase: BC359_07940.
Allantoate => (S)-Ureidoglycine. Allantoate + H2O <=> (S)-Ureidoglycine + Ammonia + CO2 (R02423, EC 3.5.3.9). Catalysed by allantoate deiminase: BC359_07365.
Urea => HCO3- + Ammonia. Urea + 2 H2O <=> HCO3- + 2 Ammonia (R13420, EC 3.5.1.5). Catalysed by urease subunit alpha: BC359_09780; urease subunit beta: BC359_09775; urease subunit gamma: BC359_09770.
(S)-Ureidoglycine => Glycine + Oxalureate. (S)-Ureidoglycine + Glyoxylate <=> Glycine + Oxalureate (R10908, EC 2.6.1.112). Catalysed by (S)-ureidoglycine---glyoxylate transaminase: BC359_09535.
Guanosine => Guanine. Guanosine + H2O <=> Guanine + D-Ribose (R01677, EC 3.2.2.1). Catalysed by purine nucleosidase: BC359_12685.
Guanine => GMP. GMP + Diphosphate <=> Guanine + 5-Phospho-alpha-D-ribose 1-diphosphate (R01229, EC 2.4.2.22, 2.4.2.8). Catalysed by hypoxanthine phosphoribosyltransferase: BC359_00545; xanthine phosphoribosyltransferase: BC359_13780.
dGTP => dGMP. dGTP + H2O <=> dGMP + Diphosphate (R01855, EC 3.6.1.-). Catalysed by XTP/dITP diphosphohydrolase: BC359_04185.
dGMP <=> Deoxyguanosine. dGMP + H2O <=> Deoxyguanosine + Orthophosphate (R01968, EC 3.1.3.5). Catalysed by 5'-nucleotidase: BC359_15035; 2',3'-cyclic-nucleotide 2'-phosphodiesterase / 3'-nucleotidase / 5'-nucleotidase: BC359_12035.
Deoxyguanosine <=> dGMP. ATP + Deoxyguanosine <=> ADP + dGMP (R01967, EC 2.7.1.113). Catalysed by deoxyguanosine kinase: BC359_00890.
dGMP <=> dGDP. ATP + dGMP <=> ADP + dGDP (R02090, EC 2.7.4.8). Catalysed by guanylate kinase: BC359_06515.
N6-Succino-2-amino-2'-deoxyadenylate => dZMP. N6-Succino-2-amino-2'-deoxyadenylate <=> dZMP + Fumarate (R12851, EC 4.3.2.2). Catalysed by adenylosuccinate lyase: BC359_19630.
dZMP => dZDP. dZMP + ATP <=> dZDP + ADP (R12852, EC 2.7.4.8). Catalysed by guanylate kinase: BC359_06515.
dZDP => dZTP. dZDP + ATP <=> dZTP + ADP (R12853, EC 2.7.4.6). Catalysed by nucleoside-diphosphate kinase: BC359_06100.
Deoxyguanosine <=> Guanine. Deoxyguanosine + Orthophosphate <=> Guanine + 2-Deoxy-D-ribose 1-phosphate (R01969, EC 2.4.2.1). Catalysed by purine-nucleoside phosphorylase: BC359_05765; purine-nucleoside phosphorylase: BC359_07940.
GTP => Guanosine 3'-diphosphate 5'-triphosphate. ATP + GTP <=> AMP + Guanosine 3'-diphosphate 5'-triphosphate (R00429, EC 2.7.6.5). Catalysed by GTP diphosphokinase / guanosine-3',5'-bis(diphosphate) 3'-diphosphatase: BC359_04585; GTP pyrophosphokinase: BC359_16720.
Guanosine 3'-diphosphate 5'-triphosphate <=> Guanosine 3',5'-bis(diphosphate). Guanosine 3'-diphosphate 5'-triphosphate + H2O <=> Guanosine 3',5'-bis(diphosphate) + Orthophosphate (R03409, EC 3.6.1.11, 3.6.1.40). Catalysed by exopolyphosphatase / guanosine-5'-triphosphate,3'-diphosphate pyrophosphatase: BC359_14425.
Guanosine 3',5'-bis(diphosphate) <=> GDP. Guanosine 3',5'-bis(diphosphate) + H2O <=> GDP + Diphosphate (R00336, EC 3.1.7.2). Catalysed by GTP diphosphokinase / guanosine-3',5'-bis(diphosphate) 3'-diphosphatase: BC359_04585.
ITP => IDP. ITP + H2O <=> IDP + Orthophosphate (R00719, EC 3.6.1.73). Catalysed by inosine/xanthosine triphosphatase: yjjX (BC359_03580).
IDP <=> ITP. ATP + IDP <=> ADP + ITP (R00722, EC 2.7.4.6). Catalysed by nucleoside-diphosphate kinase: BC359_06100.
ITP => IMP. ITP + H2O <=> IMP + Diphosphate (R00720, EC 3.6.1.66). Catalysed by XTP/dITP diphosphohydrolase: BC359_04185.
ADP-ribose => D-Ribose 5-phosphate. ADP-ribose + H2O <=> AMP + D-Ribose 5-phosphate (R01054, EC 3.6.1.13, 3.6.1.-). Catalysed by ADP-ribose diphosphatase: BC359_05735.
alpha-D-Ribose 1-phosphate <=> D-Ribose 5-phosphate (R01057, EC 5.4.2.2, 5.4.2.7). Catalysed by phosphoglucomutase: BC359_15425, BC359_17835; phosphopentomutase: BC359_05760.
XTP => Xanthosine 5'-phosphate. XTP + H2O <=> Xanthosine 5'-phosphate + Diphosphate (R02720, EC 3.6.1.66). Catalysed by XTP/dITP diphosphohydrolase: BC359_04185.
dIDP <=> dITP. ATP + dIDP <=> ADP + dITP (R03530, EC 2.7.4.6). Catalysed by nucleoside-diphosphate kinase: BC359_06100.
dITP => 2'-Deoxyinosine 5'-phosphate. dITP + H2O <=> 2'-Deoxyinosine 5'-phosphate + Diphosphate (R03531, EC 3.6.1.66). Catalysed by XTP/dITP diphosphohydrolase: BC359_04185.
2',3'-Cyclic AMP => 3'-AMP. 2',3'-Cyclic AMP + H2O <=> 3'-AMP (R03537, EC 3.1.4.16). Catalysed by 2',3'-cyclic-nucleotide 2'-phosphodiesterase / 3'-nucleotidase / 5'-nucleotidase: BC359_12035; 2',3'-cyclic-nucleotide 2'-phosphodiesterase: BC359_07195.
3'-AMP => Adenosine. 3'-AMP + H2O <=> Adenosine + Orthophosphate (R01562, EC 3.1.3.6). Catalysed by 2',3'-cyclic-nucleotide 2'-phosphodiesterase / 3'-nucleotidase / 5'-nucleotidase: BC359_12035.
2',3'-Cyclic GMP => Guanosine 3'-phosphate. 2',3'-Cyclic GMP + H2O <=> Guanosine 3'-phosphate (R05135, EC 3.1.4.16). Catalysed by 2',3'-cyclic-nucleotide 2'-phosphodiesterase / 3'-nucleotidase / 5'-nucleotidase: BC359_12035; 2',3'-cyclic-nucleotide 2'-phosphodiesterase: BC359_07195.
Guanosine 3'-phosphate => Guanosine. Guanosine 3'-phosphate + H2O <=> Guanosine + Orthophosphate (R02148, EC 3.1.3.6). Catalysed by 2',3'-cyclic-nucleotide 2'-phosphodiesterase / 3'-nucleotidase / 5'-nucleotidase: BC359_12035.
Sulfate => Adenylyl sulfate. ATP + Sulfate <=> Diphosphate + Adenylyl sulfate (R00529, EC 2.7.7.4). Catalysed by sulfate adenylyltransferase: BC359_03095.
Adenylyl sulfate => 3'-Phosphoadenylyl sulfate. ATP + Adenylyl sulfate <=> ADP + 3'-Phosphoadenylyl sulfate (R00509, EC 2.7.1.25). Catalysed by adenylylsulfate kinase: BC359_03100.

Modules complete in this genome
De novo purine biosynthesis, PRPP + glutamine => IMP (M00048)
Adenine ribonucleotide biosynthesis, IMP => ADP,ATP (M00049)
Guanine ribonucleotide biosynthesis, IMP => GDP,GTP (M00050)
Deoxyribonucleotide biosynthesis, ADP/GDP/CDP/UDP => dATP/dGTP/dCTP/dUTP (M00053)
PRPP biosynthesis, ribose-5P => PRPP (M00005)
